L-phenylalanine biosynthesis in Desulfotomaculum copahuensis

Class: Amino-acid biosynthesis. Proteins placed by automatic annotation (unreviewed entries).

Sub-pathway: phenylpyruvate from prephenate
Step 1 of 1: prephenate dehydratase (EC 4.2.1.51). Genes: A6M21_02545 (A0A1B7LJH6)
  prephenate + H(+) = 3-phenylpyruvate + CO2 + H2O [RHEA:21648]
